Lipoprotein biosynthesis (N-acyl transfer) in Hyphomicrobium nitrativorans NL23

Class: Protein modification. Proteins placed by automatic annotation (unreviewed entries).

Member: apolipoprotein N-acyltransferase (EC 2.3.1.269). Genes: lnt (W911_07590, V5SCN6)
  N-terminal S-1,2-diacyl-sn-glyceryl-L-cysteinyl-[lipoprotein] + a glycerophospholipid = N-acyl-S-1,2-diacyl-sn-glyceryl-L-cysteinyl-[lipoprotein] + a 2-acyl-sn-glycero-3-phospholipid + H(+) [RHEA:48228]
